Murein Recycling in Neomicrococcus aestuarii B18
Subsystem of EMBL GEMs Neomicrococcus aestuarii B18, a genome-scale metabolic model of Neomicrococcus aestuarii B18. It holds 5 reactions and 2 genes.
The model file names no subsystems; reactions are grouped by the subsystem or pathway that their identifiers have in BiGG, VMH, KEGG or MetaCyc, so a group may be only a fragment of its pathway.

1. Murein D,D-endopeptidase (murein4px4px4p) (periplasm)
   H2O + Three disacharide linked murein units (tetrapeptide crosslinked tetrapeptide (A2pm->D-ala) & tetrapeptide corsslinked tetrapeptide (A2pm->D-ala)) (middle of chain) → Three disacharide linked murein units (tetrapeptide crosslinked tetrapeptide (A2pm->D-ala), one uncrosslinked tetrapaptide) (middle of chain)  (periplasm)
   Genes: WP_084637164.1

2. Murein lytic transglycosylase (murein4px4p4p) (periplasm)
   Three disacharide linked murein units (tetrapeptide crosslinked tetrapeptide (A2pm->D-ala), one uncrosslinked tetrapaptide) (middle of chain) → N-Acetyl-D-glucosamine(anhydrous)N-Acetylmuramyl-tetrapeptide + Two disacharide linked murein units, tetrapeptide corsslinked tetrapeptide (A2pm->D-ala) (middle of chain)  (periplasm)
   Genes: WP_071893183.1

3. N-Acetyl-D-glucosamine(anhydrous)N-Acetylmuramyl-tetrapeptide amidase (periplasm)
   N-Acetyl-D-glucosamine(anhydrous)N-Acetylmuramyl-tetrapeptide + H2O → L-alanine-D-glutamate-meso-2,6-diaminoheptanedioate-D-alanine + N-Acetyl-D-glucosamine(anhydrous)N-Acetylmuramic acid  (periplasm)

4. Murein D,D-endopeptidase (murein4px4p) (periplasm)
   H2O + Two disacharide linked murein units, tetrapeptide corsslinked tetrapeptide (A2pm->D-ala) (middle of chain) → Two linked disacharide tetrapeptide murein units (uncrosslinked, middle of chain)  (periplasm)
   Genes: WP_084637164.1

5. Murein lytic transglycosylase (murein4p4p) (periplasm)
   Two linked disacharide tetrapeptide murein units (uncrosslinked, middle of chain) → 2 N-Acetyl-D-glucosamine(anhydrous)N-Acetylmuramyl-tetrapeptide  (periplasm)
   Genes: WP_071893183.1